EMBL GEMs Saccharibacter floricola DSM 15669: Glycerophospholipid metabolism
Organism: Saccharibacter floricola DSM 15669
115 reactions and 15 genes.
The model file names no subsystems; reactions are grouped by the subsystem or pathway that their identifiers have in BiGG, VMH, KEGG or MetaCyc, so a group may be only a fragment of its pathway.

1. Acyl-(acyl carrier protein):phosphate acyltransferase (C12:0)
   Dodecanoyl-ACP (n-C12:0ACP) + H+ + Phosphate → Acyl carrier protein + Dodecanoly-phosphate (n-C12:0)  (cytosol)
   Genes: WP_018979662.1 or (WP_018979519.1 and WP_018979662.1)

2. Acyl-phosphate:glycerol-3-phosphate acyltransferase (C12:0)
   Dodecanoly-phosphate (n-C12:0) + Glycerol 3-phosphate → 1-dodecanoyl-sn-glycerol 3-phosphate + H+ + Phosphate  (cytosol)
   Genes: WP_018980015.1

3. 1-tetradecanoyl-sn-glycerol 3-phosphate O-acyltransferase (n-C12:0), EC 2.3.1.51
   1-dodecanoyl-sn-glycerol 3-phosphate + Dodecanoyl-ACP (n-C12:0ACP) → Acyl carrier protein + 1,2-didodecanoyl-sn-glycerol 3-phosphate  (cytosol)
   Genes: WP_026294244.1

4. CDP-diacylglycerol synthetase (n-C12:0), EC 2.7.7.41
   CTP + H+ + 1,2-didodecanoyl-sn-glycerol 3-phosphate → CDP-1,2-didodecanoylglycerol + Diphosphate  (cytosol)
   Genes: WP_018979173.1

5. Phosphatidylglycerol synthase (n-C12:0), EC 2.7.8.5
   CDP-1,2-didodecanoylglycerol + Glycerol 3-phosphate → CMP + H+ + Phosphatidylglycerophosphate (didodecanoyl, n-C12:0)  (cytosol)
   Genes: WP_018979327.1

6. Acyl-(acyl carrier protein):phosphate acyltransferase (C14:0)
   H+ + Myristoyl-ACP (n-C14:0ACP) + Phosphate → Acyl carrier protein + Tetradecanoyl-phosphate (n-C14:0)  (cytosol)
   Genes: WP_018979662.1 or (WP_018979519.1 and WP_018979662.1)

7. Acyl-phosphate:glycerol-3-phosphate acyltransferase (C14:0)
   Glycerol 3-phosphate + Tetradecanoyl-phosphate (n-C14:0) → 1-tetradecanoyl-sn-glycerol 3-phosphate + H+ + Phosphate  (cytosol)
   Genes: WP_018980015.1

8. 1-tetradecanoyl-sn-glycerol 3-phosphate O-acyltransferase (n-C14:0), EC 2.3.1.51
   1-tetradecanoyl-sn-glycerol 3-phosphate + Myristoyl-ACP (n-C14:0ACP) → Acyl carrier protein + 1,2-ditetradecanoyl-sn-glycerol 3-phosphate  (cytosol)
   Genes: WP_026294244.1

9. CDP-diacylglycerol synthetase (n-C14:0), EC 2.7.7.41
   CTP + H+ + 1,2-ditetradecanoyl-sn-glycerol 3-phosphate → CDP-1,2-ditetradecanoylglycerol + Diphosphate  (cytosol)
   Genes: WP_018979173.1

10. Phosphatidylglycerol synthase (n-C14:0)
   CDP-1,2-ditetradecanoylglycerol + Glycerol 3-phosphate → CMP + H+ + Phosphatidylglycerophosphate (ditetradecanoyl, n-C14:0)  (cytosol)

11. Phosphatidylglycerol phosphate phosphatase (n-C14:0)
   H2O + Phosphatidylglycerophosphate (ditetradecanoyl, n-C14:0) → Phosphatidylglycerol (ditetradecanoyl, n-C14:0) + Phosphate  (cytosol)

12. Acyl-(acyl carrier protein):phosphate acyltransferase (C14:1)
   H+ + Phosphate + Cis-tetradec-7-enoyl-[acyl-carrier protein] (n-C14:1) → Acyl carrier protein + Tetradecanoyl-phosphate (n-C14:1)  (cytosol)
   Genes: WP_018979662.1 or (WP_018979519.1 and WP_018979662.1)

13. Acyl-phosphate:glycerol-3-phosphate acyltransferase (C14:1)
   Glycerol 3-phosphate + Tetradecanoyl-phosphate (n-C14:1) → 1-tetradec-7-enoyl-sn-glycerol 3-phosphate + H+ + Phosphate  (cytosol)
   Genes: WP_018980015.1

14. 1-tetradec-7-enoyl-sn-glycerol 3-phosphate O-acyltransferase (n-C14:1), EC 2.3.1.51
   1-tetradec-7-enoyl-sn-glycerol 3-phosphate + Cis-tetradec-7-enoyl-[acyl-carrier protein] (n-C14:1) → Acyl carrier protein + 1,2-ditetradec-7-enoyl-sn-glycerol 3-phosphate  (cytosol)
   Genes: WP_026294244.1

15. CDP-diacylglycerol synthetase (n-C14:1), EC 2.7.7.41
   CTP + H+ + 1,2-ditetradec-7-enoyl-sn-glycerol 3-phosphate → CDP-1,2-ditetradec-7-enoylglycerol + Diphosphate  (cytosol)
   Genes: WP_018979173.1

16. Phosphatidylglycerol synthase (n-C14:1)
   CDP-1,2-ditetradec-7-enoylglycerol + Glycerol 3-phosphate → CMP + H+ + Phosphatidylglycerophosphate (ditetradec-7-enoyl, n-C14:1)  (cytosol)

17. Phosphatidylserine syntase (n-C14:1)
   CDP-1,2-ditetradec-7-enoylglycerol + L-Serine → CMP + H+ + Phosphatidylserine (ditetradec-7-enoyl, n-C14:1)  (cytosol)

18. Phosphatidylserine decarboxylase (n-C14:1)
   H+ + Phosphatidylserine (ditetradec-7-enoyl, n-C14:1) → CO2 + Phosphatidylethanolamine (ditetradec-7-enoyl, n-C14:1)  (cytosol)

19. Acyl-(acyl carrier protein):phosphate acyltransferase (C16:0)
   H+ + Palmitoyl-ACP (n-C16:0ACP) + Phosphate → Acyl carrier protein + Hexadecanoyl-phosphate (n-C16:0)  (cytosol)
   Genes: WP_018979662.1 or (WP_018979519.1 and WP_018979662.1)

20. Acyl-phosphate:glycerol-3-phosphate acyltransferase (C16:0)
   Glycerol 3-phosphate + Hexadecanoyl-phosphate (n-C16:0) → 1-hexadecanoyl-sn-glycerol 3-phosphate + H+ + Phosphate  (cytosol)
   Genes: WP_018980015.1

21. 1-hexadecanoyl-sn-glycerol 3-phosphate O-acyltransferase (n-C16:0), EC 2.3.1.51
   1-hexadecanoyl-sn-glycerol 3-phosphate + Palmitoyl-ACP (n-C16:0ACP) → Acyl carrier protein + 1,2-dihexadecanoyl-sn-glycerol 3-phosphate  (cytosol)
   Genes: WP_026294244.1

22. CDP-diacylglycerol synthetase (n-C16:0), EC 2.7.7.41
   CTP + H+ + 1,2-dihexadecanoyl-sn-glycerol 3-phosphate → CDP-1,2-dihexadecanoylglycerol + Diphosphate  (cytosol)
   Genes: WP_018979173.1

23. CDPPT160
   CDP-1,2-dihexadecanoylglycerol + Myo-Inositol → CMP + H+ + Phosphatidyl 1D myo inositol  (cytosol)

24. Phosphatidylglycerol synthase (n-C16:0), EC 2.7.8.5
   CDP-1,2-dihexadecanoylglycerol + Glycerol 3-phosphate → CMP + H+ + Phosphatidylglycerophosphate (dihexadecanoyl, n-C16:0)  (cytosol)
   Genes: WP_018979327.1

25. Phosphatidylglycerol phosphate phosphatase (n-C16:0), EC 3.1.3.27
   H2O + Phosphatidylglycerophosphate (dihexadecanoyl, n-C16:0) → Phosphatidylglycerol (dihexadecanoyl, n-C16:0) + Phosphate  (cytosol)

26. Phosphatidylserine syntase (n-C16:0), EC 2.7.8.8
   CDP-1,2-dihexadecanoylglycerol + L-Serine → CMP + H+ + Phosphatidylserine (dihexadecanoyl, n-C16:0)  (cytosol)
   Genes: WP_018980259.1

27. Phosphatidylserine decarboxylase (n-C16:0), EC 4.1.1.65
   H+ + Phosphatidylserine (dihexadecanoyl, n-C16:0) → CO2 + Phosphatidylethanolamine (dihexadecanoyl, n-C16:0)  (cytosol)
   Genes: WP_026294242.1

28. Acyl-(acyl carrier protein):phosphate acyltransferase (C16:1)
   H+ + Cis-hexadec-9-enoyl-[acyl-carrier protein] (n-C16:1) + Phosphate → Acyl carrier protein + Hexadecanoyl-phosphate (n-C16:1)  (cytosol)
   Genes: WP_018979662.1 or (WP_018979519.1 and WP_018979662.1)

29. Acyl-phosphate:glycerol-3-phosphate acyltransferase (C16:1)
   Glycerol 3-phosphate + Hexadecanoyl-phosphate (n-C16:1) → 1-hexadec-9-enoyl-sn-glycerol 3-phosphate + H+ + Phosphate  (cytosol)
   Genes: WP_018980015.1

30. 1-hexadec-7-enoyl-sn-glycerol 3-phosphate O-acyltransferase (n-C16:1), EC 2.3.1.51
   1-hexadec-9-enoyl-sn-glycerol 3-phosphate + Cis-hexadec-9-enoyl-[acyl-carrier protein] (n-C16:1) → Acyl carrier protein + 1,2-dihexadec-9-enoyl-sn-glycerol 3-phosphate  (cytosol)
   Genes: WP_026294244.1

31. CDP-diacylglycerol synthetase (n-C16:1), EC 2.7.7.41
   CTP + H+ + 1,2-dihexadec-9-enoyl-sn-glycerol 3-phosphate → CDP-1,2-dihexadec-9-enoylglycerol + Diphosphate  (cytosol)
   Genes: WP_018979173.1

32. Phosphatidylglycerol synthase (n-C16:1), EC 2.7.8.5
   CDP-1,2-dihexadec-9-enoylglycerol + Glycerol 3-phosphate → CMP + H+ + Phosphatidylglycerophosphate (dihexadec-9-enoyl, n-C16:1)  (cytosol)
   Genes: WP_018979327.1

33. Acyl-(acyl carrier protein):phosphate acyltransferase (C18:0)
   H+ + Octadecanoyl-ACP (n-C18:0ACP) + Phosphate → Acyl carrier protein + Octadecanoyl-phosphate (n-C18:0)  (cytosol)
   Genes: WP_018979662.1 or (WP_018979519.1 and WP_018979662.1)

34. Acyl-phosphate:glycerol-3-phosphate acyltransferase (C18:0)
   Glycerol 3-phosphate + Octadecanoyl-phosphate (n-C18:0) → 1-octadecanoyl-sn-glycerol 3-phosphate + H+ + Phosphate  (cytosol)
   Genes: WP_018980015.1

35. 1-octadecanoyl-sn-glycerol 3-phosphate O-acyltransferase (n-C18:0), EC 2.3.1.51
   1-octadecanoyl-sn-glycerol 3-phosphate + Octadecanoyl-ACP (n-C18:0ACP) → Acyl carrier protein + 1,2-dioctadecanoyl-sn-glycerol 3-phosphate  (cytosol)
   Genes: WP_026294244.1

36. CDP-diacylglycerol synthetase (n-C18:0), EC 2.7.7.41
   CTP + H+ + 1,2-dioctadecanoyl-sn-glycerol 3-phosphate → CDP-1,2-dioctadecanoylglycerol + Diphosphate  (cytosol)
   Genes: WP_018979173.1

37. Phosphatidylglycerol synthase (n-C18:0), EC 2.7.8.5
   CDP-1,2-dioctadecanoylglycerol + Glycerol 3-phosphate → CMP + H+ + Phosphatidylglycerophosphate (dioctadecanoyl, n-C18:0)  (cytosol)
   Genes: WP_018979327.1

38. Phosphatidylglycerol phosphate phosphatase (n-C18:0), EC 3.1.3.27
   H2O + Phosphatidylglycerophosphate (dioctadecanoyl, n-C18:0) → Phosphatidylglycerol (dioctadecanoyl, n-C18:0) + Phosphate  (cytosol)

39. Phosphatidylserine syntase (n-C18:0), EC 2.7.8.8
   CDP-1,2-dioctadecanoylglycerol + L-Serine → CMP + H+ + Phosphatidylserine (dioctadecanoyl, n-C18:0)  (cytosol)
   Genes: WP_018980259.1

40. Phosphatidylserine decarboxylase (n-C18:0), EC 4.1.1.65
   H+ + Phosphatidylserine (dioctadecanoyl, n-C18:0) → CO2 + Phosphatidylethanolamine (dioctadecanoyl, n-C18:0)  (cytosol)
   Genes: WP_026294242.1

41. Acyl-(acyl carrier protein):phosphate acyltransferase (C18:1)
   H+ + Cis-octadec-11-enoyl-[acyl-carrier protein] (n-C18:1) + Phosphate → Acyl carrier protein + Octadecanoyl-phosphate (n-C18:1)  (cytosol)
   Genes: WP_018979662.1 or (WP_018979519.1 and WP_018979662.1)

42. Acyl-phosphate:glycerol-3-phosphate acyltransferase (C18:1)
   Glycerol 3-phosphate + Octadecanoyl-phosphate (n-C18:1) → 1-octadec-11-enoyl-sn-glycerol 3-phosphate + H+ + Phosphate  (cytosol)
   Genes: WP_018980015.1

43. 1-octadec-7-enoyl-sn-glycerol 3-phosphate O-acyltransferase (n-C18:1), EC 2.3.1.51
   1-octadec-11-enoyl-sn-glycerol 3-phosphate + Cis-octadec-11-enoyl-[acyl-carrier protein] (n-C18:1) → Acyl carrier protein + 1,2-dioctadec-11-enoyl-sn-glycerol 3-phosphate  (cytosol)
   Genes: WP_026294244.1

44. CDP-diacylglycerol synthetase (n-C18:1), EC 2.7.7.41
   CTP + H+ + 1,2-dioctadec-11-enoyl-sn-glycerol 3-phosphate → CDP-1,2-dioctadec-11-enoylglycerol + Diphosphate  (cytosol)
   Genes: WP_018979173.1

45. Phosphatidylglycerol synthase (n-C18:1), EC 2.7.8.5
   CDP-1,2-dioctadec-11-enoylglycerol + Glycerol 3-phosphate → CMP + H+ + Phosphatidylglycerophosphate (dioctadec-11-enoyl, n-C18:1)  (cytosol)
   Genes: WP_018979327.1

46. Acylphosphatase (C18:1)
   H2O + Octadecanoyl-phosphate (n-C18:1) → 2 H+ + Octadecenoate (n-C18:1) + Phosphate  (cytosol)

47. 2-acyl-glycerophospho-ethanolamine acyltransferase (n-C18:1)
   2-Acyl-sn-glycero-3-phosphoethanolamine (n-C18:1) + ATP + Octadecenoate (n-C18:1) → AMP + Phosphatidylethanolamine (dioctadec-11-enoyl, n-C18:1) + Diphosphate  (cytosol)
   Genes: WP_018980894.1

48. 2-acyl-glycerophospho-glycerol acyltransferase (n-C18:1)
   2-Acyl-sn-glycero-3-phosphoglycerol (n-C18:1) + ATP + Octadecenoate (n-C18:1) → AMP + Phosphatidylglycerol (dioctadec-11-enoyl, n-C18:1) + Diphosphate  (cytosol)
   Genes: WP_018980894.1

49. Aldose reductase (acetol)
   Acetol + H+ + NADH → (R)-Propane-1,2-diol + NAD+  (cytosol)
   Genes: WP_018980893.1

50. Diacylglycerol kinase (n-C12:0)
   1,2-Diacyl-sn-glycerol (didodecanoyl, n-C12:0) + ATP → ADP + H+ + 1,2-didodecanoyl-sn-glycerol 3-phosphate  (cytosol)
   Genes: WP_083912732.1

51. Diacylglycerol kinase (n-C14:0)
   1,2-Diacyl-sn-glycerol (ditetradecanoyl, n-C14:0) + ATP → ADP + H+ + 1,2-ditetradecanoyl-sn-glycerol 3-phosphate  (cytosol)
   Genes: WP_083912732.1

52. Diacylglycerol kinase (n-C14:1)
   1,2-Diacyl-sn-glycerol (ditetradec-7-enoyl, n-C14:1) + ATP → ADP + H+ + 1,2-ditetradec-7-enoyl-sn-glycerol 3-phosphate  (cytosol)
   Genes: WP_083912732.1

53. Diacylglycerol kinase (n-C16:0), EC 2.7.1.107
   1,2-Diacyl-sn-glycerol (dihexadecanoyl, n-C16:0) + ATP → ADP + H+ + 1,2-dihexadecanoyl-sn-glycerol 3-phosphate  (cytosol)
   Genes: WP_083912732.1

54. Diacylglycerol kinase (n-C16:1)
   1,2-Diacyl-sn-glycerol (dihexadec-9-enoyl, n-C16:1) + ATP → ADP + H+ + 1,2-dihexadec-9-enoyl-sn-glycerol 3-phosphate  (cytosol)
   Genes: WP_083912732.1

55. Diacylglycerol kinase (n-C18:0)
   1,2-Diacyl-sn-glycerol (dioctadecanoyl, n-C18:0) + ATP → ADP + H+ + 1,2-dioctadecanoyl-sn-glycerol 3-phosphate  (cytosol)
   Genes: WP_083912732.1

56. Diacylglycerol kinase (n-C18:1)
   1,2-Diacyl-sn-glycerol (dioctadec-11-enoyl, n-C18:1) + ATP → ADP + H+ + 1,2-dioctadec-11-enoyl-sn-glycerol 3-phosphate  (cytosol)
   Genes: WP_083912732.1

57. Lysophospholipase L2 (2-acylglycerophosphotidate, n-C12:0), EC 3.1.1.5
   2-dodecanoyl-sn-glycerol 3-phosphate + H2O → Dodecanoate (n-C12:0) + Glycerol 3-phosphate + 2 H+  (cytosol)

58. 2-acyl-glycerophospho-ethanolamine acyltransferase (n-C12:0)
   2-Acyl-sn-glycero-3-phosphoethanolamine (n-C12:0) + ATP + Dodecanoate (n-C12:0) → AMP + Phosphatidylethanolamine (didodecanoyl, n-C12:0) + Diphosphate  (cytosol)
   Genes: WP_018980894.1

59. 2-acyl-glycerophospho-glycerol acyltransferase (n-C12:0)
   2-Acyl-sn-glycero-3-phosphoglycerol (n-C12:0) + ATP + Dodecanoate (n-C12:0) → AMP + Phosphatidylglycerol (didodecanoyl, n-C12:0) + Diphosphate  (cytosol)
   Genes: WP_018980894.1

60. Glycerol-3-phosphate dehydrogenase (NAD), EC 1.1.1.94
   Glycerol 3-phosphate + NAD+ ⇌ Dihydroxyacetone phosphate + H+ + NADH  (cytosol)
   Genes: WP_018979228.1

61. Lysophospholipase L2 (2-acylglycerophosphotidate, n-C14:0), EC 3.1.1.5
   2-tetradecanoyl-sn-glycerol 3-phosphate + H2O → Glycerol 3-phosphate + 2 H+ + Tetradecanoate (n-C14:0)  (cytosol)

62. 2-acyl-glycerophospho-ethanolamine acyltransferase (n-C14:0)
   2-Acyl-sn-glycero-3-phosphoethanolamine (n-C14:0) + ATP + Tetradecanoate (n-C14:0) → AMP + Phosphatidylethanolamine (ditetradecanoyl, n-C14:0) + Diphosphate  (cytosol)
   Genes: WP_018980894.1

63. Lysophospholipase L2 (2-acylglycerophosphotidate, n-C16:1)
   2-hexadec-9-enoyl-sn-glycerol 3-phosphate + H2O → Glycerol 3-phosphate + 2 H+ + Hexadecenoate (n-C16:1)  (cytosol)

64. 2-acyl-glycerophospho-ethanolamine acyltransferase (n-C16:1)
   2-Acyl-sn-glycero-3-phosphoethanolamine (n-C16:1) + ATP + Hexadecenoate (n-C16:1) → AMP + Phosphatidylethanolamine (dihexadec-9enoyl, n-C16:1) + Diphosphate  (cytosol)
   Genes: WP_018980894.1

65. 2-acyl-glycerophospho-glycerol acyltransferase (n-C16:1)
   2-Acyl-sn-glycero-3-phosphoglycerol (n-C16:1) + ATP + Hexadecenoate (n-C16:1) → AMP + Phosphatidylglycerol (dihexadec-9-enoyl, n-C16:1) + Diphosphate  (cytosol)
   Genes: WP_018980894.1

66. Lysophospholipase L2 (2-acylglycerophosphotidate, n-C18:1)
   2-octadec-11-enoyl-sn-glycerol 3-phosphate + H2O → Glycerol 3-phosphate + 2 H+ + Octadecenoate (n-C18:1)  (cytosol)

67. Lysophospholipase L2 (2-acylglycerophosphoethanolamine, n-C14:1)
   2-Acyl-sn-glycero-3-phosphoethanolamine (n-C14:1) + H2O → Sn-Glycero-3-phosphoethanolamine + H+ + Tetradecenoate (n-C14:1)  (cytosol)

68. Glycerophosphodiester phosphodiesterase (Glycerophosphoethanolamine), EC 3.1.4.46
   Sn-Glycero-3-phosphoethanolamine + H2O → Ethanolamine + Glycerol 3-phosphate + H+  (cytosol)
   Genes: WP_018979277.1

69. 2-acyl-glycerophospho-glycerol acyltransferase (n-C14:1)
   2-Acyl-sn-glycero-3-phosphoglycerol (n-C14:1) + ATP + Tetradecenoate (n-C14:1) → AMP + Phosphatidylglycerol (ditetradec-7-enoyl, n-C14:1) + Diphosphate  (cytosol)
   Genes: WP_018980894.1

70. Lysophospholipase L2 (2-acylglycerophosphoethanolamine, n-C16:0), EC 3.1.1.5
   2-Acyl-sn-glycero-3-phosphoethanolamine (n-C16:0) + H2O → Sn-Glycero-3-phosphoethanolamine + H+ + Hexadecanoate (n-C16:0)  (cytosol)
   Genes: WP_018979085.1

71. Lysophospholipase L2 (2-acylglycerophosphoethanolamine, n-C18:0), EC 3.1.1.5
   2-Acyl-sn-glycero-3-phosphoethanolamine (n-C18:0) + H2O → Sn-Glycero-3-phosphoethanolamine + H+ + Octadecanoate (n-C18:0)  (cytosol)
   Genes: WP_018979085.1

72. 2-acyl-glycerophospho-ethanolamine acyltransferase (n-C18:0), EC 2.3.1.40
   2-Acyl-sn-glycero-3-phosphoethanolamine (n-C18:0) + ATP + Octadecanoate (n-C18:0) → AMP + Phosphatidylethanolamine (dioctadecanoyl, n-C18:0) + Diphosphate  (cytosol)
   Genes: WP_018980894.1

73. Phosphatidylglycerol phosphate phosphatase (periplasm, n-C14:0), EC 3.1.3.27
   H2O + Phosphatidylglycerophosphate (didodecanoyl, n-C12:0) → Phosphatidylglycerol (didodecanoyl, n-C12:0) + Phosphate  (periplasm)

74. Cardiolipin synthase (periplasmic, n-C12:0)
   2 Phosphatidylglycerol (didodecanoyl, n-C12:0) ⇌ Cardiolipin (tetradodecanoyl, n-C12:0) + Glycerol  (periplasm)
   Genes: WP_018979299.1

75. Cardiolipin hydrolase (periplasm, n-C12:0)
   Cardiolipin (tetradodecanoyl, n-C12:0) + H2O → H+ + 1,2-didodecanoyl-sn-glycerol 3-phosphate + Phosphatidylglycerol (didodecanoyl, n-C12:0)  (periplasm)

76. Phosphatidate phosphatase (periplasmic, n-C12:0)
   H2O + 1,2-didodecanoyl-sn-glycerol 3-phosphate → 1,2-Diacyl-sn-glycerol (didodecanoyl, n-C12:0) + Phosphate  (periplasm)

77. Phospholipase A1 (phosphatidate, n-C12:0) (periplasm), EC 3.1.1.32
   H2O + 1,2-didodecanoyl-sn-glycerol 3-phosphate → 2-dodecanoyl-sn-glycerol 3-phosphate + Dodecanoate (n-C12:0)  (periplasm)

78. Phospholipase A1 (phosphatidylglycerol, n-C12:0) (periplasm)
   H2O + Phosphatidylglycerol (didodecanoyl, n-C12:0) → 2-Acyl-sn-glycero-3-phosphoglycerol (n-C12:0) + Dodecanoate (n-C12:0) + H+  (periplasm)

79. Cardiolipin synthase (periplasmic, n-C14:0)
   2 Phosphatidylglycerol (ditetradecanoyl, n-C14:0) ⇌ Cardiolipin (tetratetradecanoyl, n-C14:0) + Glycerol  (periplasm)
   Genes: WP_018979299.1

80. Cardiolipin hydrolase (periplasm, n-C14:0)
   Cardiolipin (tetratetradecanoyl, n-C14:0) + H2O → H+ + 1,2-ditetradecanoyl-sn-glycerol 3-phosphate + Phosphatidylglycerol (ditetradecanoyl, n-C14:0)  (periplasm)

81. Phosphatidate phosphatase (periplasmic, n-C14:0)
   H2O + 1,2-ditetradecanoyl-sn-glycerol 3-phosphate → 1,2-Diacyl-sn-glycerol (ditetradecanoyl, n-C14:0) + Phosphate  (periplasm)

82. Phospholipase A1 (phosphatidate, n-C14:0) (periplasm), EC 3.1.1.32
   H2O + 1,2-ditetradecanoyl-sn-glycerol 3-phosphate → 2-tetradecanoyl-sn-glycerol 3-phosphate + Tetradecanoate (n-C14:0)  (periplasm)

83. Cardiolipin synthase (periplasmic, n-C14:1)
   2 Phosphatidylglycerol (ditetradec-7-enoyl, n-C14:1) ⇌ Cardiolipin (tetratetradec-7-enoyl, n-C14:1) + Glycerol  (periplasm)
   Genes: WP_018979299.1

84. Cardiolipin hydrolase (periplasm, n-C14:1)
   Cardiolipin (tetratetradec-7-enoyl, n-C14:1) + H2O → H+ + 1,2-ditetradec-7-enoyl-sn-glycerol 3-phosphate + Phosphatidylglycerol (ditetradec-7-enoyl, n-C14:1)  (periplasm)

85. Phosphatidate phosphatase (periplasmic, n-C14:1)
   H2O + 1,2-ditetradec-7-enoyl-sn-glycerol 3-phosphate → 1,2-Diacyl-sn-glycerol (ditetradec-7-enoyl, n-C14:1) + Phosphate  (periplasm)

86. Phospholipase A1 (phosphatidylglycerol, n-C14:1) (periplasm)
   H2O + Phosphatidylglycerol (ditetradec-7-enoyl, n-C14:1) → 2-Acyl-sn-glycero-3-phosphoglycerol (n-C14:1) + H+ + Tetradecenoate (n-C14:1)  (periplasm)

87. Cardiolipin synthase (periplasmic, n-C16:0)
   2 Phosphatidylglycerol (dihexadecanoyl, n-C16:0) ⇌ Cardiolipin (tetrahexadecanoyl, n-C16:0) + Glycerol  (periplasm)
   Genes: WP_018979299.1

88. Cardiolipin hydrolase (periplasm, n-C16:0)
   Cardiolipin (tetrahexadecanoyl, n-C16:0) + H2O → H+ + 1,2-dihexadecanoyl-sn-glycerol 3-phosphate + Phosphatidylglycerol (dihexadecanoyl, n-C16:0)  (periplasm)

89. Phosphatidate phosphatase (periplasmic, n-C16:0), EC 3.1.3.4
   H2O + 1,2-dihexadecanoyl-sn-glycerol 3-phosphate → 1,2-Diacyl-sn-glycerol (dihexadecanoyl, n-C16:0) + Phosphate  (periplasm)

90. Cardiolipin synthase (periplasmic, n-C16:1)
   2 Phosphatidylglycerol (dihexadec-9-enoyl, n-C16:1) ⇌ Cardiolipin (tetrahexadec-9-enoyl, n-C16:1) + Glycerol  (periplasm)
   Genes: WP_018979299.1

91. Cardiolipin hydrolase (periplasm, n-C16:1)
   Cardiolipin (tetrahexadec-9-enoyl, n-C16:1) + H2O → H+ + 1,2-dihexadec-9-enoyl-sn-glycerol 3-phosphate + Phosphatidylglycerol (dihexadec-9-enoyl, n-C16:1)  (periplasm)

92. Phosphatidate phosphatase (periplasmic, n-C16:1)
   H2O + 1,2-dihexadec-9-enoyl-sn-glycerol 3-phosphate → 1,2-Diacyl-sn-glycerol (dihexadec-9-enoyl, n-C16:1) + Phosphate  (periplasm)

93. Phospholipase A1 (phosphatidate, n-C16:1) (periplasm)
   H2O + 1,2-dihexadec-9-enoyl-sn-glycerol 3-phosphate → 2-hexadec-9-enoyl-sn-glycerol 3-phosphate + Hexadecenoate (n-C16:1)  (periplasm)

94. Phospholipase A1 (phosphatidylglycerol, n-C16:1) (periplasm)
   H2O + Phosphatidylglycerol (dihexadec-9-enoyl, n-C16:1) → 2-Acyl-sn-glycero-3-phosphoglycerol (n-C16:1) + H+ + Hexadecenoate (n-C16:1)  (periplasm)

95. Cardiolipin synthase (periplasmic, n-C18:0)
   2 Phosphatidylglycerol (dioctadecanoyl, n-C18:0) ⇌ Cardiolipin (tetraoctadecanoyl, n-C18:0) + Glycerol  (periplasm)
   Genes: WP_018979299.1

96. Cardiolipin hydrolase (periplasm, n-C18:0)
   Cardiolipin (tetraoctadecanoyl, n-C18:0) + H2O → H+ + 1,2-dioctadecanoyl-sn-glycerol 3-phosphate + Phosphatidylglycerol (dioctadecanoyl, n-C18:0)  (periplasm)

97. Phosphatidate phosphatase (periplasmic, n-C18:0)
   H2O + 1,2-dioctadecanoyl-sn-glycerol 3-phosphate → 1,2-Diacyl-sn-glycerol (dioctadecanoyl, n-C18:0) + Phosphate  (periplasm)

98. Cardiolipin synthase (periplasmic, n-C18:1)
   2 Phosphatidylglycerol (dioctadec-11-enoyl, n-C18:1) ⇌ Cardiolipin (tetraoctadec-11-enoyl, n-C18:1) + Glycerol  (periplasm)
   Genes: WP_018979299.1

99. Cardiolipin hydrolase (periplasm, n-C18:1)
   Cardiolipin (tetraoctadec-11-enoyl, n-C18:1) + H2O → H+ + 1,2-dioctadec-11-enoyl-sn-glycerol 3-phosphate + Phosphatidylglycerol (dioctadec-11-enoyl, n-C18:1)  (periplasm)

100. Phosphatidate phosphatase (periplasmic, n-C18:1)
   H2O + 1,2-dioctadec-11-enoyl-sn-glycerol 3-phosphate → 1,2-Diacyl-sn-glycerol (dioctadec-11-enoyl, n-C18:1) + Phosphate  (periplasm)

101. Phospholipase A1 (phosphatidate, n-C18:1) (periplasm)
   H2O + 1,2-dioctadec-11-enoyl-sn-glycerol 3-phosphate → 2-octadec-11-enoyl-sn-glycerol 3-phosphate + Octadecenoate (n-C18:1)  (periplasm)

102. Phospholipase A1 (phosphatidylglycerol, n-C18:1) (periplasm)
   H2O + Phosphatidylglycerol (dioctadec-11-enoyl, n-C18:1) → 2-Acyl-sn-glycero-3-phosphoglycerol (n-C18:1) + H+ + Octadecenoate (n-C18:1)  (periplasm)

103. Phosphatidylglycerol phosphate phosphatase (periplasm, n-C14:1)
   H2O + Phosphatidylglycerophosphate (ditetradec-7-enoyl, n-C14:1) → Phosphatidylglycerol (ditetradec-7-enoyl, n-C14:1) + Phosphate  (periplasm)

104. Phosphatidylglycerol phosphate phosphatase (periplasm, n-C16:0), EC 3.1.3.27
   H2O + Phosphatidylglycerophosphate (dihexadecanoyl, n-C16:0) → Phosphatidylglycerol (dihexadecanoyl, n-C16:0) + Phosphate  (periplasm)

105. Phosphatidylglycerol phosphate phosphatase (periplasm, n-C16:1), EC 3.1.3.27
   H2O + Phosphatidylglycerophosphate (dihexadec-9-enoyl, n-C16:1) → Phosphatidylglycerol (dihexadec-9-enoyl, n-C16:1) + Phosphate  (periplasm)

106. Phosphatidylglycerol phosphate phosphatase (periplasm, n-C18:0), EC 3.1.3.27
   H2O + Phosphatidylglycerophosphate (dioctadecanoyl, n-C18:0) → Phosphatidylglycerol (dioctadecanoyl, n-C18:0) + Phosphate  (periplasm)

107. Phosphatidylglycerol phosphate phosphatase (periplasm, n-C18:1), EC 3.1.3.27
   H2O + Phosphatidylglycerophosphate (dioctadec-11-enoyl, n-C18:1) → Phosphatidylglycerol (dioctadec-11-enoyl, n-C18:1) + Phosphate  (periplasm)

108. Phospholipase A1 (phosphatidylethanolamine, n-C12:0) (periplasm)
   H2O + Phosphatidylethanolamine (didodecanoyl, n-C12:0) → 2-Acyl-sn-glycero-3-phosphoethanolamine (n-C12:0) + Dodecanoate (n-C12:0) + H+  (periplasm)

109. Phospholipase A1 (phosphatidylethanolamine, n-C14:0) (periplasm)
   H2O + Phosphatidylethanolamine (ditetradecanoyl, n-C14:0) → 2-Acyl-sn-glycero-3-phosphoethanolamine (n-C14:0) + H+ + Tetradecanoate (n-C14:0)  (periplasm)

110. Phospholipase A1 (phosphatidylethanolamine, n-C14:1) (periplasm)
   H2O + Phosphatidylethanolamine (ditetradec-7-enoyl, n-C14:1) → 2-Acyl-sn-glycero-3-phosphoethanolamine (n-C14:1) + H+ + Tetradecenoate (n-C14:1)  (periplasm)

111. Phospholipase A1 (phosphatidylethanolamine, n-C16:0) (periplasm), EC 3.1.1.32
   H2O + Phosphatidylethanolamine (dihexadecanoyl, n-C16:0) → 2-Acyl-sn-glycero-3-phosphoethanolamine (n-C16:0) + H+ + Hexadecanoate (n-C16:0)  (periplasm)

112. Phospholipase A1 (phosphatidylethanolamine, n-C16:1) (periplasm)
   H2O + Phosphatidylethanolamine (dihexadec-9enoyl, n-C16:1) → 2-Acyl-sn-glycero-3-phosphoethanolamine (n-C16:1) + H+ + Hexadecenoate (n-C16:1)  (periplasm)

113. Phospholipase A1 (phosphatidylethanolamine, n-C18:0) (periplasm), EC 3.1.1.32
   H2O + Phosphatidylethanolamine (dioctadecanoyl, n-C18:0) → 2-Acyl-sn-glycero-3-phosphoethanolamine (n-C18:0) + H+ + Octadecanoate (n-C18:0)  (periplasm)

114. Phospholipase A1 (phosphatidylethanolamine, n-C18:1) (periplasm)
   H2O + Phosphatidylethanolamine (dioctadec-11-enoyl, n-C18:1) → 2-Acyl-sn-glycero-3-phosphoethanolamine (n-C18:1) + H+ + Octadecenoate (n-C18:1)  (periplasm)

115. Sulfite reductase
   5 H+ + 3 NADH + Sulfite → 3 H2O + Hydrogen sulfide + 3 NAD+  (cytosol)

Genes: WP_018980894.1, WP_018979662.1, WP_018979519.1, WP_026294244.1, WP_018980893.1, WP_018980015.1, WP_018979299.1, WP_083912732.1, WP_018979173.1, WP_018979228.1, WP_018979277.1, WP_018979085.1, WP_018979327.1, WP_026294242.1, WP_018980259.1